Organism: Salinibacterium amurskyense. Proteins placed by automatic annotation (unreviewed entries).

Sub-pathway: 1-deoxy-D-xylulose 5-phosphate from D-glyceraldehyde 3-phosphate and pyruvate
Step 1 of 1: 1-deoxy-D-xylulose-5-phosphate synthase (EC 2.2.1.7). Genes: dxs (CLV85_1475, A0A2M9D9D8)
  D-glyceraldehyde 3-phosphate + pyruvate + H(+) = 1-deoxy-D-xylulose 5-phosphate + CO2 [RHEA:12605]

Pathway: 1-deoxy-D-xylulose 5-phosphate biosynthesis (metabolic intermediate biosynthesis) in Salinibacterium amurskyense.
